A KEGG organism pathway
Organism: Sphingopyxis terrae subsp. terrae (Prokaryotes > Bacteria > Alphaproteobacteria > Sphingopyxis)
Projected from a reference pathway through KEGG orthologs, so not all of it need apply to this organism.

[Genes]
  AOA14_00325: transcription-repair coupling factor [K03723; EC 5.6.2.4]
  AOA14_13315: ABC-ATPase UvrA [K03701]
  AOA14_00110: excinuclease ABC subunit
  AOA14_15710: excinuclease ABC subunit

Name of this pathway: Nucleotide excision repair - Sphingopyxis terrae subsp. terrae
KEGG pathway ster03420
Class: Genetic Information Processing > Replication and repair
